Glycerol degradation via glycerol kinase pathway in Alkalispirillum mobile

Class: Polyol metabolism. Proteins placed by automatic annotation (unreviewed entries).

Sub-pathway: sn-glycerol 3-phosphate from glycerol
Step 1 of 1: glycerol kinase (EC 2.7.1.30). Genes: glpK (DFR31_0174, A0A498CDF9)
  glycerol + ATP = sn-glycerol 3-phosphate + ADP + H(+) [RHEA:21644]
